Organism: Cucumis melo

Inferred computationally, by protein orthology, from the curated rice pathway; names of forms and residue numbers follow that pathway's proteins.

Steps, following the curated links (steps without a link are placed after those that make their inputs):

Reaction 1: 4,4-dimethyl-5alpha-cholesta-8-en-3-beta-ol+O2+NAD(P)H->4alpha-hydroxymethyl-4beta-methyl-5alpha-cholesta-8-en-3beta-ol+H2O+NAD(P)+
Inputs: 4,4-dimethyl-5alpha-cholesta-8-en-3-beta-ol + O2 + NAD(P)H
Outputs: 4alpha-hydroxymethyl-4beta-methyl-5alpha-cholesta-8-en-3beta-ol + H2O + NAD(P)+
Compartment: cytosol
Catalysed by: LOC103497129, C-4 methylsterol oxidase activity (EC 1.14.18.9)
Where:
  NAD(P)H = any of NADH, NADPH
  NAD(P)+ = any of NAD+, NADP+
Followed by: step 2

Reaction 2: 4alpha-hydroxymethyl-4beta-methyl-5alpha-cholesta-8-en-3beta-ol+O2+NAD(P)H->4alpha-formyl-4beta-methyl-5alpha-cholesta-8-en-3beta-ol+H2O+NAD(P)+
Inputs: 4alpha-hydroxymethyl-4beta-methyl-5alpha-cholesta-8-en-3beta-ol + O2 + NAD(P)H
Outputs: 4alpha-formyl-4beta-methyl-5alpha-cholesta-8-en-3beta-ol + H2O + NAD(P)+
Compartment: cytosol
Catalysed by: LOC103497129, C-4 methylsterol oxidase activity (EC 1.14.18.9)
Followed by: step 3

Reaction 3: 4alpha-formyl-4beta-methyl-5alpha-cholesta-8-en-3beta-ol+O2+NAD(P)H->4alpha-carboxy-4beta-methyl-5alpha-cholesta-8-en-3beta-ol+H2O+NAD(P)+
Inputs: 4alpha-formyl-4beta-methyl-5alpha-cholesta-8-en-3beta-ol + O2 + NAD(P)H
Outputs: 4alpha-carboxy-4beta-methyl-5alpha-cholesta-8-en-3beta-ol + H2O + NAD(P)+
Compartment: cytosol
Catalysed by: LOC103497129, C-4 methylsterol oxidase activity (EC 1.14.18.9)

Reaction 4: 4alpha-methyl-cholesta-8-enol+O2+NAD(P)H->4alpha-hydroxymethyl-5alpha-cholesta-8-en-3beta-ol+H2O+NAD(P)+
Inputs: 4alpha-methyl-cholesta-8-enol + O2 + NAD(P)H
Outputs: 4alpha-hydroxymethyl-5alpha-cholesta-8-en-3beta-ol + H2O + NAD(P)+
Compartment: cytosol
Catalysed by: LOC103497129, C-4 methylsterol oxidase activity (EC 1.14.18.9)
Followed by: step 5

Reaction 5: 4alpha-hydroxymethyl-5alpha-cholesta-8-en-3beta-ol+O2+NAD(P)H->4alpha-formyl-5alpha-cholesta-8-en-3beta-ol+H2O+NAD(P)+
Inputs: 4alpha-hydroxymethyl-5alpha-cholesta-8-en-3beta-ol + O2 + NAD(P)H
Outputs: 4alpha-formyl-5alpha-cholesta-8-en-3beta-ol + H2O + NAD(P)+
Compartment: cytosol
Catalysed by: LOC103497129, C-4 methylsterol oxidase activity (EC 1.14.18.9)
Followed by: step 6

Reaction 6: 4alpha-formyl-5alpha-cholesta-8-en-3beta-ol+O2+NAD(P)H->4alpha-carboxy-5alpha-cholesta-8-en-3beta-ol+H2O+NAD(P)+
Inputs: 4alpha-formyl-5alpha-cholesta-8-en-3beta-ol + O2 + NAD(P)H
Outputs: 4alpha-carboxy-5alpha-cholesta-8-en-3beta-ol + H2O + NAD(P)+
Compartment: cytosol
Catalysed by: LOC103497129, C-4 methylsterol oxidase activity (EC 1.14.18.9)

Reaction 7: Farnesyl-diphosphate farnesyltransferase
Inputs: FAPP
Outputs: PPi + PSQPP
Compartment: cytosol
Catalysed by: LOC103499718, obsolete farnesyl-diphosphate farnesyltransferase activity (EC 2.5.1.21)
Where:
  FAPP = 2-trans,6-trans-farnesyl diphosphate(3-)
  PSQPP = presqualene diphosphate
Followed by: step 8

Reaction 8: presqualene diphosphate+NAD(P)H->squalene+NAD(P)++diphosphate
Inputs: PSQPP + NAD(P)H
Outputs: SQNE + NAD(P)+ + PPi
Compartment: cytosol
Catalysed by: LOC103499718, obsolete farnesyl-diphosphate farnesyltransferase activity (EC 2.5.1.21)
Where:
  SQNE = squalene

Reaction 9: zymostenol->lathosterol
Inputs: ZSOL
Outputs: lathosterol
Compartment: cytosol
Catalysed by: LOC103494647, cholestenol delta-isomerase activity (EC 5.3.3.5)
Where:
  ZSOL = zymosterol
  lathosterol = 5alpha-cholest-7-en-3beta-ol

Members (3): LOC103494647, LOC103497129, LOC103499718

Pathway: Cholesterol biosynthesis II (via 24,25-dihydrolanosterol)
Plant Reactome R-CML-1119286; GO: obsolete cholesterol biosynthetic process via 24,25-dihydrolanosterol (GO:0033488)

Parent pathway: Fatty acid and lipid metabolism